MapMan bin: Carbohydrate metabolism > plastidial glycolysis > phosphoglycerate kinase
Species: Cucumis sativus L.
Database: MapMan bin assignment (PLAZA 5.0)
Identifier: 3.12.5
Parent bin: Carbohydrate metabolism > plastidial glycolysis

Genes assigned to this bin (1):
- CsaV3_6G013500
